Entner-Doudoroff pathway in Paraplanobispora siamensis

Class: Carbohydrate metabolism. Proteins placed by automatic annotation (unreviewed entries).

Member: phosphogluconate dehydratase (EC 4.2.1.12). Genes: edd (Psi01_67920, A0A8J3SNR1)
  6-phospho-D-gluconate = 2-dehydro-3-deoxy-6-phospho-D-gluconate + H2O [RHEA:17277]
